Pathway: RNA polymerase - Megalopta genalis
KEGG pathway mgen03020
Organism: Megalopta genalis (Eukaryotes > Animals > Insects > Hymenoptera)
The steps and any description are KEGG's general ones. This genome's genes are matched to them by orthology.
Class: Genetic Information Processing > Transcription

Genes:
* RpII140 (117220551): DNA-directed RNA polymerase II subunit RPB2 [K03010; EC 2.7.7.6]
* RpII215 (117220456): DNA-directed RNA polymerase II subunit RPB1-like [K03006; EC 2.7.7.6]
* 117225271: DNA-directed RNA polymerase II subunit RPB1-like [K03006; EC 2.7.7.6]
* RpII33 (117220032): DNA-directed RNA polymerase II subunit RPB3 isoform X1 [K03011]
* Rpb11 (117218780): DNA-directed RNA polymerase II subunit RPB11 [K03008]
* Rpb7 (117220395): DNA-directed RNA polymerase II subunit RPB7 [K03015]
* RpII15 (117227480): DNA-directed RNA polymerase II subunit RPB9 [K03017]
* Polr2M (117228473): DNA-directed RNA polymerase II subunit GRINL1A isoform X1 [K21987]
* RpIII128 (117220142): DNA-directed RNA polymerase III subunit RPC2 [K03021; EC 2.7.7.6]
* 117218334: DNA-directed RNA polymerase III subunit RPC1 isoform X1 [K03018; EC 2.7.7.6]
* l(2)37Cg (117226834): probable DNA-directed RNA polymerases I and III subunit RPAC2 [K03020]
* Polr1C (117227389): DNA-directed RNA polymerases I and III subunit RPAC1 [K03027]
* Polr3C (117221130): DNA-directed RNA polymerase III subunit RPC3 isoform X1 [K03023]
* RpIIIC53 (117220168): DNA-directed RNA polymerase III subunit RPC4 [K03026]
* Polr3E (117226213): DNA-directed RNA polymerase III subunit RPC5 [K14721]
* Polr3F (117221381): probable DNA-directed RNA polymerase III subunit RPC6 isoform X1 [K03025]
* Polr3G (117229138): DNA-directed RNA polymerase III subunit RPC7-like isoform X1 [K03024]
* Polr3H (117228636): DNA-directed RNA polymerase III subunit RPC8 [K03022]
* crcp (117217884): DNA-directed RNA polymerase III subunit RPC9 [K25304]
* Polr3K (117224375): DNA-directed RNA polymerase III subunit RPC10 [K03019]
* RpI135 (117227994): DNA-directed RNA polymerase I subunit RPA2 isoform X1 [K03002; EC 2.7.7.6]
* RpI1 (117230115): DNA-directed RNA polymerase I subunit RPA1 [K02999; EC 2.7.7.6]
* RpI12 (117221968): DNA-directed RNA polymerase I subunit RPA12 isoform X1 [K03000]
* Polr1F (117227635): DNA-directed RNA polymerase I subunit RPA43 [K03004]
* 117223944: DNA-directed RNA polymerase I subunit rpa49-like isoform X1 [K03005]
* Rpb5 (117222901): DNA-directed RNA polymerases I, II, and III subunit RPABC1 [K03013]
* RpII18 (117222900): DNA-directed RNA polymerases I, II, and III subunit RPABC2 [K03014]
* Rpb8 (117226729): DNA-directed RNA polymerases I, II, and III subunit RPABC3 [K03016]
* Rpb12 (117227056): DNA-directed RNA polymerases I, II, and III subunit RPABC4 [K03009]
* 117221450: DNA-directed RNA polymerases I, II, and III subunit RPABC5 [K03007]
* 117221453: DNA-directed RNA polymerases I, II, and III subunit RPABC5 [K03007]
* 117221454: DNA-directed RNA polymerases I, II, and III subunit RPABC5 [K03007]
* Rpb10 (117221455): DNA-directed RNA polymerases I, II, and III subunit RPABC5 [K03007]
* 117228228: DNA-directed RNA polymerases I, II, and III subunit RPABC5 [K03007]
